Glycerolipid metabolism in Gardnerella piotii
Subsystem of 2792977.4 (emmamglass/bacterialvaginosis_interactions), a genome-scale metabolic model of Gardnerella piotii. It holds 4 reactions and 6 genes.
The model file names no subsystems; reactions are grouped by the subsystem or pathway that their identifiers have in BiGG, VMH, KEGG or MetaCyc, so a group may be only a fragment of its pathway.
The model names genes by KEGG entries, such as gvg:HMPREF0421_20592. These are probably homologs, not this organism's own genes.

1. Sn-Glycerol-3-Phosphate Phosphohydrolase (rxn00610_c), EC 3.1.3.21
   Glycerol-3-phosphate + H2O → Glycerol + Phosphate  (cytosol)
   Genes: gvg:HMPREF0421_20592 or gom:D7316_01316

2. Phosphatidylglycerol:Membrane-Derived-Oligosaccharide-D-Glucose Glycerophosphotransferase (rxn06850_c), EC 2.7.8.20
   Phosphatidylglycerol + Diglucosyl-diacylglycerol ⇌ Glycerophosphoglycoglycerolipid + 1,2-Diacyl-sn-glycerol  (cytosol)
   Genes: ctet:BN906_02139

3. UDPglucose:1,2-diacylglycerol 3-D-glucosyltransferase (rxn06219_c), EC 2.4.1.157, 2.4.1.336
   UDP-glucose + 1,2-Diacyl-sn-glycerol ⇌ Glcbeta1->3acyl2Gro + UDP  (cytosol)
   Genes: gvg:HMPREF0421_20434

4. ATP:1,2-diacylglycerol 3-phosphotransferase (rxn06139_c), EC 2.7.1.107
   ATP + 1,2-Diacyl-sn-glycerol ⇌ 1,2-diacyl-sn-glycerol 3-phosphate + ADP + H+  (cytosol)
   Genes: apr:Apre_0330 or bpsc:BBPC_0383

Genes: gvg:HMPREF0421_20434, gvg:HMPREF0421_20592, gom:D7316_01316, apr:Apre_0330, bpsc:BBPC_0383, ctet:BN906_02139